MapMan bin: Lipid metabolism > lipid degradation > sphingolipid degradation
Species: Physcomitrium patens
Database: MapMan bin assignment (PLAZA 5.0)
Identifier: 5.7.5
Parent bin: Lipid metabolism > lipid degradation
Child terms with annotated genes: Lipid metabolism > lipid degradation > sphingolipid degradation > glucosylceramidase (GCD) (2); Lipid metabolism > lipid degradation > sphingolipid degradation > ceramidase activities (6); Lipid metabolism > lipid degradation > sphingolipid degradation > sphingosine kinase (2); Lipid metabolism > lipid degradation > sphingolipid degradation > sphingosine-1-phosphate lyase (1)

Lipid metabolism > lipid degradation > sphingolipid degradation > glucosylceramidase (GCD) (2):
LOC112273264 LOC112285550

Lipid metabolism > lipid degradation > sphingolipid degradation > ceramidase activities (6):
LOC112281329 LOC112280548 LOC112289762 LOC112295081 LOC112288101 LOC112281712

Lipid metabolism > lipid degradation > sphingolipid degradation > sphingosine kinase (2):
LOC112287650, LOC112282916

Lipid metabolism > lipid degradation > sphingolipid degradation > sphingosine-1-phosphate lyase (1):
LOC112277495
